Organism: Actinidia chinensis
Source: MapMan bin assignment (PLAZA 5.0)

Sucrose (67):
Actinidia00839, Actinidia01497, Actinidia01570, Actinidia02511, Actinidia02570, Actinidia02945, Actinidia03658, Actinidia03965, Actinidia05413, Actinidia06931, Actinidia07051, Actinidia07603, Actinidia07736, Actinidia08221, Actinidia10399, Actinidia10650, Actinidia11298, Actinidia11299, Actinidia11664, Actinidia11942, Actinidia13541, Actinidia13572, Actinidia14446, Actinidia15418, Actinidia16352,
Actinidia16879, Actinidia16988, Actinidia17159, Actinidia17167, Actinidia17224, Actinidia17522, Actinidia17718, Actinidia19915, Actinidia21031, Actinidia21032, Actinidia21941, Actinidia22331, Actinidia23012, Actinidia23984, Actinidia25814, Actinidia26142, Actinidia26430, Actinidia26508, Actinidia27559, Actinidia28784, Actinidia29368, Actinidia29421, Actinidia29524, Actinidia30255, Actinidia31198,
Actinidia31287, Actinidia31799, Actinidia32630, Actinidia32649, Actinidia34596, Actinidia35454, Actinidia35712, Actinidia36396, Actinidia37090, Actinidia37201, Actinidia37220, Actinidia37326, Actinidia37775, Actinidia39619, Actinidia39782, Actinidia40411, Actinidia40419

Gluconeogenesis (9):
Actinidia26949, Actinidia40209, Actinidia29524, Actinidia32373, Actinidia10650, Actinidia23451, Actinidia19264, Actinidia05534, Actinidia10258

Fermentation (8):
Actinidia01707, Actinidia02117, Actinidia03446, Actinidia04981, Actinidia06634, Actinidia14440, Actinidia29513, Actinidia33055

Plastidial glycolysis (18):
Actinidia00351, Actinidia06528, Actinidia08455, Actinidia08609, Actinidia09227, Actinidia10303, Actinidia14823, Actinidia14934, Actinidia20470, Actinidia27839, Actinidia29581, Actinidia30842, Actinidia31042, Actinidia31855, Actinidia31993, Actinidia32085, Actinidia34176, Actinidia37133

Nucleotide sugar biosynthesis (74):
Actinidia14503, Actinidia29250, Actinidia24824, Actinidia22168, Actinidia39128, Actinidia11246, Actinidia29896, Actinidia05982, Actinidia02486, Actinidia04807, Actinidia33859, Actinidia18074, Actinidia32295, Actinidia32351, Actinidia17495, Actinidia14461, Actinidia39415, Actinidia36265, Actinidia12680, Actinidia08353, Actinidia06432, Actinidia21046, Actinidia19750, Actinidia12360, Actinidia33474,
Actinidia21272, Actinidia25945, Actinidia18976, Actinidia32521, Actinidia38909, Actinidia15207, Actinidia26671, Actinidia25741, Actinidia03393, Actinidia34962, Actinidia07722, Actinidia22422, Actinidia19079, Actinidia06048, Actinidia21048, Actinidia33709, Actinidia01578, Actinidia26720, Actinidia20260, Actinidia20468, Actinidia14692, Actinidia32122, Actinidia36057, Actinidia35842, Actinidia24963,
Actinidia02631, Actinidia02374, Actinidia34776, Actinidia17491, Actinidia12522, Actinidia21259, Actinidia08885, Actinidia07981, Actinidia02958, Actinidia01985, Actinidia22991, Actinidia25650, Actinidia12251, Actinidia03340, Actinidia19423, Actinidia24171, Actinidia22263, Actinidia11197, Actinidia05220, Actinidia07202, Actinidia35049, Actinidia25028, Actinidia10448, Actinidia04840

Starch (65):
Actinidia00051, Actinidia01984, Actinidia03409, Actinidia04020, Actinidia04557, Actinidia05008, Actinidia05513, Actinidia05860, Actinidia06018, Actinidia06713, Actinidia08974, Actinidia10394, Actinidia10744, Actinidia10870, Actinidia11936, Actinidia12341, Actinidia14601, Actinidia15071, Actinidia15350, Actinidia15472, Actinidia15493, Actinidia15670, Actinidia15891, Actinidia16572, Actinidia17027,
Actinidia17043, Actinidia17807, Actinidia18387, Actinidia18559, Actinidia19507, Actinidia19854, Actinidia19917, Actinidia20612, Actinidia20910, Actinidia22526, Actinidia23274, Actinidia24760, Actinidia25054, Actinidia25139, Actinidia25927, Actinidia26911, Actinidia26912, Actinidia29614, Actinidia29748, Actinidia29786, Actinidia30816, Actinidia31182, Actinidia31282, Actinidia31326, Actinidia33804,
Actinidia34225, Actinidia35775, Actinidia35919, Actinidia35931, Actinidia36091, Actinidia36985, Actinidia37172, Actinidia37409, Actinidia37411, Actinidia37854, Actinidia37970, Actinidia38514, Actinidia38766, Actinidia38784, Actinidia38839

Trehalose (18):
Actinidia05189, Actinidia08633, Actinidia10310, Actinidia12606, Actinidia13573, Actinidia14445, Actinidia16760, Actinidia19470, Actinidia22188, Actinidia25007, Actinidia27451, Actinidia28125, Actinidia28227, Actinidia28869, Actinidia30759, Actinidia31784, Actinidia34205, Actinidia39416

Oligosaccharide (14):
Actinidia01495, Actinidia06005, Actinidia38554, Actinidia40499, Actinidia01673, Actinidia08158, Actinidia10585, Actinidia21953, Actinidia13503, Actinidia01699, Actinidia19120, Actinidia15051, Actinidia21389, Actinidia08159

Sorbitol (2):
Actinidia03101, Actinidia27855

Mannose (9):
Actinidia03394, Actinidia17639, Actinidia25940, Actinidia26306, Actinidia27855, Actinidia30959, Actinidia32447, Actinidia36324, Actinidia40500

Galactose (2):
Actinidia13349 Actinidia18464

Ribose (1):
Actinidia12611

Oxidative pentose phosphate pathway (24):
Actinidia01408, Actinidia04220, Actinidia05772, Actinidia05910, Actinidia05943, Actinidia07870, Actinidia08021, Actinidia08050, Actinidia08681, Actinidia09623, Actinidia13562, Actinidia15245, Actinidia19911, Actinidia22113, Actinidia25026, Actinidia30583, Actinidia31935, Actinidia32422, Actinidia34253, Actinidia35504, Actinidia36167, Actinidia36687, Actinidia39376, Actinidia39794

MapMan bin: Carbohydrate metabolism
Identifier: 3
Child terms with annotated genes: Carbohydrate metabolism > sucrose metabolism (67); Carbohydrate metabolism > gluconeogenesis (9); Carbohydrate metabolism > fermentation (8); Carbohydrate metabolism > plastidial glycolysis (18); Carbohydrate metabolism > nucleotide sugar biosynthesis (74); Carbohydrate metabolism > starch metabolism (65); Carbohydrate metabolism > trehalose metabolism (18); Carbohydrate metabolism > oligosaccharide metabolism (14); Carbohydrate metabolism > sorbitol metabolism (2); Carbohydrate metabolism > mannose metabolism (9); Carbohydrate metabolism > galactose metabolism (2); Carbohydrate metabolism > ribose metabolism (1); Carbohydrate metabolism > oxidative pentose phosphate pathway (24)
